# Photosynthesis > calvin cycle > glyceraldehyde 3-phosphate dehydrogenase

Organism: Lolium perenne
Source: MapMan bin assignment (PLAZA 5.0)

Genes assigned to this bin (2):
- V3.Lp_chr4_0G27322
- V3.Lp_chr2_0G21852

Identifier: 1.2.3
Parent bin: Photosynthesis > calvin cycle
